Arginine biosynthesis - Hoskinsella hominis
KEGG pathway ehn00220
Organism: Hoskinsella hominis (Prokaryotes > Bacteria > other Bacillota > Hoskinsella)
Genes are placed on KEGG's reference pathway by orthology. The organism may not use every step.
Class: Metabolism > Amino acid metabolism

[Ornithine biosynthesis, glutamate => ornithine (module M00028, complete in this genome)]
Step 1: L-Glutamate => N-Acetyl-L-glutamate. Acetyl-CoA + L-Glutamate <=> CoA + N-Acetyl-L-glutamate (R00259, EC 2.3.1.1). Catalysed by glutamate N-acetyltransferase / amino-acid N-acetyltransferase: argJ (H9Q80_17880).
Step 2: N-Acetyl-L-glutamate => N-Acetyl-L-glutamate 5-phosphate. ATP + N-Acetyl-L-glutamate <=> ADP + N-Acetyl-L-glutamate 5-phosphate (R02649, EC 2.7.2.8). Catalysed by acetylglutamate kinase: argB (H9Q80_17875).
Step 3: N-Acetyl-L-glutamate 5-phosphate => N-Acetyl-L-glutamate 5-semialdehyde. N-Acetyl-L-glutamate 5-semialdehyde + Orthophosphate + NADP+ <=> N-Acetyl-L-glutamate 5-phosphate + NADPH + H+ (R03443, EC 1.2.1.38). Catalysed by N-acetyl-gamma-glutamyl-phosphate reductase: H9Q80_17885.
Step 4: N-Acetyl-L-glutamate 5-semialdehyde => N-Acetylornithine. N-Acetylornithine + 2-Oxoglutarate <=> N-Acetyl-L-glutamate 5-semialdehyde + L-Glutamate (R02283, EC 2.6.1.11). Catalysed by acetylornithine/N-succinyldiaminopimelate aminotransferase: H9Q80_17870.
Step 5: N-Acetylornithine <=> L-Ornithine. N-Acetylornithine + L-Glutamate <=> L-Ornithine + N-Acetyl-L-glutamate (R02282, EC 2.3.1.35). Catalysed by glutamate N-acetyltransferase / amino-acid N-acetyltransferase: argJ.

[Arginine biosynthesis, ornithine => arginine (module M00844, complete in this genome)]
Step 1: Carbamoyl phosphate + L-Ornithine => L-Citrulline. Carbamoyl phosphate + L-Ornithine <=> Orthophosphate + L-Citrulline (R01398, EC 2.1.3.3). Catalysed by ornithine carbamoyltransferase: argF (H9Q80_17865).
Step 2: L-Citrulline + L-Aspartate => N-(L-Arginino)succinate. ATP + L-Citrulline + L-Aspartate <=> AMP + Diphosphate + N-(L-Arginino)succinate (R01954, EC 6.3.4.5). Catalysed by argininosuccinate synthase: H9Q80_17900.
Step 3: N-(L-Arginino)succinate => L-Arginine + Fumarate. N-(L-Arginino)succinate <=> Fumarate + L-Arginine (R01086, EC 4.3.2.1). Catalysed by argininosuccinate lyase: argH (H9Q80_17890).

[Further reactions]
- L-Glutamine => Carbamoyl phosphate. 2 ATP + L-Glutamine + HCO3- + H2O <=> 2 ADP + Orthophosphate + L-Glutamate + Carbamoyl phosphate (R00575, EC 6.3.5.5). Catalysed by carbamoyl-phosphate synthase large subunit: carB (H9Q80_15265), carB (H9Q80_15295); carbamoyl-phosphate synthase small subunit: H9Q80_15260, carA (H9Q80_15290).
- L-Glutamate <=> Ammonia. L-Glutamate + NADP+ + H2O <=> 2-Oxoglutarate + Ammonia + NADPH + H+ (R00248, EC 1.4.1.4). Catalysed by glutamate dehydrogenase (NADP+): gdhA (H9Q80_14880).
- L-Glutamine => Ammonia. L-Glutamine + H2O <=> L-Glutamate + Ammonia (R00256, EC 6.3.5.5). Catalysed by carbamoyl-phosphate synthase large subunit: carB; carbamoyl-phosphate synthase small subunit: H9Q80_15260, carA.

[Modules complete in this genome]
- Ornithine biosynthesis, glutamate => ornithine (M00028)
- Arginine biosynthesis, ornithine => arginine (M00844)
